AGORA2 Dorea longicatena ERR2221271: Pyruvate metabolism
Organism: Dorea longicatena ERR2221271
17 reactions and 25 genes.

- Aminoacetaldehyde + H2O + NAD+ <=> Glycine + 2 H+ + NADH in the cytosol. aldehyde dehydrogenase (aminoacetaldehyde, nad[c]) (EC 1.2.1.3), encoded by ERR2221271.contigs.RAST.CDS.653.
- Acetaldehyde + CoA + NAD+ <=> Acetyl-CoA + H+ + NADH in the cytosol. acetaldehyde dehydrogenase (acetylating) (EC 1.2.1.10), encoded by ERR2221271.contigs.RAST.CDS.725.
- Acetyl-CoA + Carboxybiotin-carboxyl-carrier protein => Holocarboxylase (biotin covalent bound to Lys residue of apoC) + Malonyl-CoA in the cytosol. Acetyl-CoA:carbon-dioxide ligase (ADP-forming) (EC 6.4.1.2), encoded by ERR2221271.contigs.RAST.CDS.579 and (ERR2221271.contigs.RAST.CDS.579 or ERR2221271.contigs.RAST.CDS.2267).
- Acetyl-CoA + CO2 + Reduced ferredoxin <=> CoA + Oxidized ferredoxin + H+ + Pyruvate in the cytosol. Pyruvate-flavodoxin oxidoreductase (EC 1.2.7.-) (EC 1.2.7.1), encoded by ERR2221271.contigs.RAST.CDS.2391.
- CoA + Pyruvate => Acetyl-CoA + Formate in the cytosol. pyruvate formate lyase (EC 2.3.1.54), encoded by (ERR2221271.contigs.RAST.CDS.1645 or ERR2221271.contigs.RAST.CDS.94 or ERR2221271.contigs.RAST.CDS.95 or ERR2221271.contigs.RAST.CDS.1973) or (ERR2221271.contigs.RAST.CDS.1646 or ERR2221271.contigs.RAST.CDS.96 or ERR2221271.contigs.RAST.CDS.1974).
- Acetyl-CoA + phosphate <=> Acetyl phosphate + CoA in the cytosol. phosphotransacetylase (EC 2.3.1.8), encoded by ERR2221271.contigs.RAST.CDS.1767.
- Acetate + ATP <=> Acetyl phosphate + ADP in the cytosol. acetate kinase (EC 2.7.2.1), encoded by ERR2221271.contigs.RAST.CDS.1768.
- Acetyl phosphate + H2O => Acetate + H+ + phosphate in the cytosol. acylphosphatase (2) (EC 3.6.1.7), encoded by ERR2221271.contigs.RAST.CDS.1140.
- D-Glyceraldehyde + H+ + NADH <=> Glycerol + NAD+ in the cytosol. alcohol dehydrogenase (glycerol) (EC 1.1.1.1), encoded by ERR2221271.contigs.RAST.CDS.1667 or ERR2221271.contigs.RAST.CDS.725 or ERR2221271.contigs.RAST.CDS.654 or ERR2221271.contigs.RAST.CDS.3108.
- butanol + NAD+ <=> Butanal + H+ + NADH in the cytosol. alcohol dehydrogenase (butanol) (EC 1.1.1.-), encoded by unknown gene and ERR2221271.contigs.RAST.CDS.830.
- 2 Ferricytochrome c + L-lactate => 2 Ferrocytochrome C + 2 H+ + Pyruvate in the cytosol. L-Lactate dehydrogenase, irreversible, encoded by ERR2221271.contigs.RAST.CDS.1118.
- L-lactate + Ubiquinone-8 => Pyruvate + Ubiquinol-8 in the cytosol. L-Lactate dehydrogenase (ubiquinone) (EC 1.1.2.3), encoded by ERR2221271.contigs.RAST.CDS.1118.
- L-lactate + Menaquinone 8 => Menaquinol 8 + Pyruvate in the cytosol. L-Lactate dehydrogenase (menaquinone) (EC 1.1.2.3), encoded by ERR2221271.contigs.RAST.CDS.1118.
- L-malate + NADP+ => CO2 + NADPH + Pyruvate in the cytosol. Malic Enzyme (NADP) (EC 1.1.1.40), encoded by ERR2221271.contigs.RAST.CDS.1288.
- Dihydroxyacetone phosphate => methylglyoxal + phosphate in the cytosol. Methylglyoxal Synthase (EC 4.2.3.3), encoded by ERR2221271.contigs.RAST.CDS.2925 or ERR2221271.contigs.RAST.CDS.585.
- Reduced glutathione + methylglyoxal => (R)-S-lactoylglutathionate(1-) in the cytosol. Lactoylglutathione Lyase (EC 4.4.1.5), encoded by ERR2221271.contigs.RAST.CDS.752.
- H2O + (R)-S-lactoylglutathionate(1-) => Reduced glutathione + H+ + D-lactate in the cytosol. Hydroxyacylglutathione Hydrolase (EC 3.1.2.6), encoded by ERR2221271.contigs.RAST.CDS.771.

Genes: ERR2221271.contigs.RAST.CDS.653, ERR2221271.contigs.RAST.CDS.725, ERR2221271.contigs.RAST.CDS.579, ERR2221271.contigs.RAST.CDS.2267, ERR2221271.contigs.RAST.CDS.1768, ERR2221271.contigs.RAST.CDS.1140, ERR2221271.contigs.RAST.CDS.1667, ERR2221271.contigs.RAST.CDS.654, ERR2221271.contigs.RAST.CDS.3108, ERR2221271.contigs.RAST.CDS.830, ERR2221271.contigs.RAST.CDS.771, ERR2221271.contigs.RAST.CDS.752, ERR2221271.contigs.RAST.CDS.1118, ERR2221271.contigs.RAST.CDS.1288, ERR2221271.contigs.RAST.CDS.2925, ERR2221271.contigs.RAST.CDS.585, ERR2221271.contigs.RAST.CDS.1645, ERR2221271.contigs.RAST.CDS.94, ERR2221271.contigs.RAST.CDS.95, ERR2221271.contigs.RAST.CDS.1973, ERR2221271.contigs.RAST.CDS.1646, ERR2221271.contigs.RAST.CDS.96, ERR2221271.contigs.RAST.CDS.1974, ERR2221271.contigs.RAST.CDS.2391, ERR2221271.contigs.RAST.CDS.1767